# Protein biosynthesis > organelle machinery > plastidial ribosome > small ribosomal subunit proteome > component psPSRP3

Organism: Actinidia chinensis
Source: MapMan bin assignment (PLAZA 5.0)

Genes assigned to this bin (2):
- Actinidia16637
- Actinidia36314

Identifier: 17.7.2.2.23
Parent bin: Protein biosynthesis > organelle machinery > plastidial ribosome > small ribosomal subunit proteome
